N(7)-methylguanine-tRNA biosynthesis in Vreelandella maris

Class: tRNA modification. Proteins placed by automatic annotation (unreviewed entries).

Member: tRNA (guanine(46)-N(7))-methyltransferase (EC 2.1.1.33). Genes: trmB (HUO07_07465, A0A7Y6V869)
  guanosine(46) in tRNA + S-adenosyl-L-methionine = N(7)-methylguanosine(46) in tRNA + S-adenosyl-L-homocysteine [RHEA:42708]
